Organism: Persicitalea jodogahamensis. Proteins placed by automatic annotation (unreviewed entries).

Sub-pathway: IMP from hypoxanthine
Step 1 of 1: hypoxanthine phosphoribosyltransferase (EC 2.4.2.8). Genes: GCM10007390_45840 (A0A8J3D5B1)
  GMP + diphosphate = guanine + 5-phospho-alpha-D-ribose 1-diphosphate [RHEA:25424]
  IMP + diphosphate = hypoxanthine + 5-phospho-alpha-D-ribose 1-diphosphate [RHEA:17973]

Pathway: IMP biosynthesis via salvage pathway (purine metabolism) in Persicitalea jodogahamensis.
